A KEGG organism pathway
Organism: Sphingomonas radiodurans (Prokaryotes > Bacteria > Alphaproteobacteria > Sphingomonas)
The steps and any description are KEGG's general ones. This genome's genes are matched to them by orthology.

## Reaction sequence 1
1. 5-Phospho-alpha-D-ribose 1-diphosphate <=> 1-(5-Phospho-D-ribosyl)-ATP. 1-(5-Phospho-D-ribosyl)-ATP + Diphosphate <=> ATP + 5-Phospho-alpha-D-ribose 1-diphosphate (R01071, EC 2.4.2.17). Catalysed by ATP phosphoribosyltransferase: hisG (LLW23_07590).
2. 1-(5-Phospho-D-ribosyl)-ATP => Phosphoribosyl-AMP. 1-(5-Phospho-D-ribosyl)-ATP + H2O <=> Phosphoribosyl-AMP + Diphosphate (R04035, EC 3.6.1.31). Catalysed by phosphoribosyl-ATP pyrophosphohydrolase: LLW23_01925.
3. Phosphoribosyl-AMP => 5-(5-Phospho-D-ribosylaminoformimino)-1-(5-phosphoribosyl)-imidazole-4-carboxamide. Phosphoribosyl-AMP + H2O <=> 5-(5-Phospho-D-ribosylaminoformimino)-1-(5-phosphoribosyl)-imidazole-4-carboxamide (R04037, EC 3.5.4.19). Catalysed by phosphoribosyl-AMP cyclohydrolase: hisI (LLW23_14540).
4. 5-(5-Phospho-D-ribosylaminoformimino)-1-(5-phosphoribosyl)-imidazole-4-carboxamide <=> N-(5'-Phospho-D-1'-ribulosylformimino)-5-amino-1-(5''-phospho-D-ribosyl)-4-imidazolecarboxamide (R04640, EC 5.3.1.16). Catalysed by phosphoribosylformimino-5-aminoimidazole carboxamide ribotide isomerase: hisA (LLW23_01910).
5. N-(5'-Phospho-D-1'-ribulosylformimino)-5-amino-1-(5''-phospho-D-ribosyl)-4-imidazolecarboxamide => D-erythro-1-(Imidazol-4-yl)glycerol 3-phosphate. N-(5'-Phospho-D-1'-ribulosylformimino)-5-amino-1-(5''-phospho-D-ribosyl)-4-imidazolecarboxamide + L-Glutamine <=> D-erythro-1-(Imidazol-4-yl)glycerol 3-phosphate + 1-(5'-Phosphoribosyl)-5-amino-4-imidazolecarboxamide + L-Glutamate (R04558, EC 4.3.2.10). Catalysed by imidazole glycerol-phosphate synthase subunit HisF: hisF (LLW23_01915); imidazole glycerol-phosphate synthase subunit HisH: hisH (LLW23_01905).
6. D-erythro-1-(Imidazol-4-yl)glycerol 3-phosphate => 3-(Imidazol-4-yl)-2-oxopropyl phosphate. D-erythro-1-(Imidazol-4-yl)glycerol 3-phosphate <=> 3-(Imidazol-4-yl)-2-oxopropyl phosphate + H2O (R03457, EC 4.2.1.19). Catalysed by imidazoleglycerol-phosphate dehydratase: hisB (LLW23_01900).
7. 3-(Imidazol-4-yl)-2-oxopropyl phosphate <=> L-Histidinol phosphate. L-Histidinol phosphate + 2-Oxoglutarate <=> 3-(Imidazol-4-yl)-2-oxopropyl phosphate + L-Glutamate (R03243, EC 2.6.1.9). Catalysed by histidinol-phosphate aminotransferase: LLW23_09155, hisC (LLW23_09915).
8. L-Histidinol phosphate => L-Histidinol. L-Histidinol phosphate + H2O <=> L-Histidinol + Orthophosphate (R03013, EC 3.1.3.15). Catalysed by histidinol-phosphatase: LLW23_06010.
9. L-Histidinol => L-Histidinal. L-Histidinol + NAD+ <=> L-Histidinal + NADH + H+ (R03012, EC 1.1.1.23). Catalysed by histidinol dehydrogenase: hisD (LLW23_07585).
10. L-Histidinal => L-Histidine. L-Histidinal + H2O + NAD+ <=> L-Histidine + NADH + H+ (R01163, EC 1.1.1.23). Catalysed by histidinol dehydrogenase: hisD.

## Further reactions
* L-Histidine => Hercynine. L-Histidine + 3 S-Adenosyl-L-methionine + H+ <=> Hercynine + 3 S-Adenosyl-L-homocysteine (R01169, EC 2.1.1.44). Catalysed by L-histidine Nalpha-methyltransferase: egtD (LLW23_06120).
* Imidazole-4-acetaldehyde => Imidazole-4-acetate. Imidazole-4-acetaldehyde + NAD+ + H2O <=> Imidazole-4-acetate + NADH + H+ (R04065, EC 1.2.1.3). Catalysed by aldehyde dehydrogenase (NAD+): LLW23_03825.

The pathway described above: Histidine metabolism - Sphingomonas radiodurans
KEGG pathway srad00340
Class: Metabolism > Amino acid metabolism

## Modules complete in this genome
* Histidine biosynthesis, PRPP => histidine (M00026)
